A KEGG organism pathway
Organism: Lichenicola cladoniae (Prokaryotes > Bacteria > Alphaproteobacteria > Lichenicola)
Genes are placed on KEGG's reference pathway by orthology. The organism may not use every step.

Reactions
L-Aspartate => 4-Phospho-L-aspartate. ATP + L-Aspartate <=> ADP + 4-Phospho-L-aspartate (R00480, EC 2.7.2.4). Catalysed by aspartate kinase: HN018_06600.
Sulfate => Adenylyl sulfate. ATP + Sulfate <=> Diphosphate + Adenylyl sulfate (R00529, EC 2.7.7.4). Catalysed by bifunctional enzyme CysN/CysC: cysN (HN018_14440); sulfate adenylyltransferase subunit 2: cysD (HN018_14445).
Pyruvate + L-Aspartate 4-semialdehyde => (2S,4S)-4-Hydroxy-2,3,4,5-tetrahydrodipicolinate. L-Aspartate 4-semialdehyde + Pyruvate <=> (2S,4S)-4-Hydroxy-2,3,4,5-tetrahydrodipicolinate + H2O (R10147, EC 4.3.3.7). Catalysed by 4-hydroxy-tetrahydrodipicolinate synthase: HN018_01200, HN018_05560, HN018_09810.
(2S,4S)-4-Hydroxy-2,3,4,5-tetrahydrodipicolinate => 2,3,4,5-Tetrahydrodipicolinate. 2,3,4,5-Tetrahydrodipicolinate + NAD+ + H2O <=> (2S,4S)-4-Hydroxy-2,3,4,5-tetrahydrodipicolinate + NADH + H+ (R04198, EC 1.17.1.8). Catalysed by 4-hydroxy-tetrahydrodipicolinate reductase: HN018_00065.
(2S,4S)-4-Hydroxy-2,3,4,5-tetrahydrodipicolinate => 2,3,4,5-Tetrahydrodipicolinate. 2,3,4,5-Tetrahydrodipicolinate + NADP+ + H2O <=> (2S,4S)-4-Hydroxy-2,3,4,5-tetrahydrodipicolinate + NADPH + H+ (R04199, EC 1.17.1.8). Catalysed by 4-hydroxy-tetrahydrodipicolinate reductase: HN018_00065.

Other genes on the map
HN018_02625: aspartate-semialdehyde dehydrogenase [K00133; EC 1.2.1.11]

The pathway described above: Monobactam biosynthesis - Lichenicola cladoniae
KEGG pathway lck00261
Class: Metabolism > Biosynthesis of other secondary metabolites
